One subsystem of EMBL GEMs Mycobacterium noviomagense DSM 45145, a genome-scale metabolic model of Mycobacterium noviomagense DSM 45145: 6 reactions.
The model file names no subsystems; reactions are grouped by the subsystem or pathway that their identifiers have in BiGG, VMH, KEGG or MetaCyc, so a group may be only a fragment of its pathway.

1. Ketogluconate transport via diffusion  extracellular to periplasm
   2-Dehydro-D-gluconate [extracellular space] <=> 2-Dehydro-D-gluconate [periplasm]

2. 3,4DHBZt2
   3,4-Dihydroxybenzoate [extracellular space] <=> 3,4-Dihydroxybenzoate [periplasm]

3. Fatty acid (dodecanoate) transport via facilitated irreversible diffusion (extracellular to periplasm)
   Dodecanoate (n-C12:0) [extracellular space] => Dodecanoate (n-C12:0) [periplasm]

4. Hexadecenoate transport via facilitated irreversible diffusion (extracellular to periplasm)
   Hexadecenoate (n-C16:1) [extracellular space] => Hexadecenoate (n-C16:1) [periplasm]

5. Octadecenoate (n-C18:1) transport via facilitated irreversible diffusion (extracellular to periplasm)
   Octadecenoate (n-C18:1) [extracellular space] => Octadecenoate (n-C18:1) [periplasm]

6. Protoheme transport irreversible out via diffusion (periplasm to extracellular)
   Protoheme [periplasm] => Protoheme [extracellular space]

Subsystem: Transport, Outer Membrane